L-lysine degradation via saccharopine pathway in Testicularia cyperi

Class: Amino-acid degradation. Proteins placed by automatic annotation (unreviewed entries).

Other members. Genes: BCV70DRAFT_216900 (A0A317XQX4)
